Organism: Leptospira fluminis. Proteins placed by automatic annotation (unreviewed entries).

Sub-pathway: S-adenosyl-L-methionine from L-methionine
Step 1 of 1: methionine adenosyltransferase (EC 2.5.1.6). Genes: metK (EHO61_13145, A0A4R9GM96)
  L-methionine + ATP + H2O = S-adenosyl-L-methionine + phosphate + diphosphate [RHEA:21080]

Pathway: S-adenosyl-L-methionine biosynthesis (amino-acid biosynthesis) in Leptospira fluminis.
